MapMan bin: Protein homeostasis > proteolysis > protease inhibitor activities > Serpin protease inhibitor
Species: Hordeum vulgare
Database: MapMan bin assignment (PLAZA 5.0)
Identifier: 19.4.6.1
Parent bin: Protein homeostasis > proteolysis > protease inhibitor activities

Genes assigned to this bin (32):
- Horvu_MOREX_5H01G597800
- Horvu_MOREX_5H01G487800
- Horvu_MOREX_4H01G087100
- Horvu_MOREX_7H01G256500
- Horvu_MOREX_5H01G663700
- Horvu_MOREX_5H01G597700
- Horvu_MOREX_1H01G458100
- Horvu_MOREX_5H01G663600
- Horvu_MOREX_2H01G031400
- Horvu_MOREX_2H01G009400
- Horvu_MOREX_3H01G447400
- Horvu_MOREX_4H01G087200
- Horvu_MOREX_3H01G128100
- Horvu_MOREX_2H01G034600
- Horvu_MOREX_5H01G641500
- Horvu_MOREX_4H01G086900
- Horvu_MOREX_4H01G463700
- Horvu_MOREX_5H01G468800
- Horvu_MOREX_7H01G043300
- Horvu_MOREX_4H01G361200
- Horvu_MOREX_5H01G665700
- Horvu_MOREX_6H01G050100
- Horvu_MOREX_3H01G072900
- Horvu_MOREX_3H01G062200
- Horvu_MOREX_4H01G103300
- Horvu_MOREX_6H01G050600
- Horvu_MOREX_2H01G559100
- Horvu_MOREX_4H01G104000
- Horvu_MOREX_7H01G060100
- Horvu_MOREX_6H01G050500
- Horvu_MOREX_4H01G103800
- Horvu_MOREX_4H01G361300
